CTP biosynthesis via salvage pathway in Pantoea wallisii

Class: Pyrimidine metabolism. Proteins placed by automatic annotation (unreviewed entries).

Sub-pathway: CTP from cytidine
Step 1 of 3: uridine/cytidine kinase (EC 2.7.1.48). Genes: udk (HA48_18165, A0A1X1D0I9)
  uridine + ATP = UMP + ADP + H(+) [RHEA:16825]
  cytidine + ATP = CMP + ADP + H(+) [RHEA:24674]
